# Cell wall organisation > cell wall proteins > hydroxyproline-rich glycoprotein activities > arabinogalactan-protein activities > classical arabinogalactan protein

Organism: Brassica napus
Source: MapMan bin assignment (PLAZA 5.0)

Genes assigned to this bin (30):
C03p69850, C04p57660, C09p57760, A04p35130, A04p21570, C04p22940, C03p12760, A10p27140, A06p21540, C09p66930, C09p37700, C09p53350, A10p20870, C02p63280, A10p17820, A09p57550, C04p00020, C03p61970, A04p16970, C02p04450, A05p00100, A02p00470, A03p11070, C08p35830, A02p43260,
C03p34350, A03p28410, C02p03870, C03p05100, A06p30990

Identifier: 21.4.1.1.1
Parent bin: Cell wall organisation > cell wall proteins > hydroxyproline-rich glycoprotein activities > arabinogalactan-protein activities
